MapMan bin: Photosynthesis > calvin cycle > ribulose-1,5-bisphosphat carboxylase/oxygenase (RuBisCo) activity > RuBisCo assembly
Species: Citrus clementina
Database: MapMan bin assignment (PLAZA 5.0)
Identifier: 1.2.1.2
Parent bin: Photosynthesis > calvin cycle > ribulose-1,5-bisphosphat carboxylase/oxygenase (RuBisCo) activity
Child terms with annotated genes: Photosynthesis > calvin cycle > ribulose-1,5-bisphosphat carboxylase/oxygenase (RuBisCo) activity > RuBisCo assembly > CPN60 chaperonin heterodimer (4); Photosynthesis > calvin cycle > ribulose-1,5-bisphosphat carboxylase/oxygenase (RuBisCo) activity > RuBisCo assembly > auxiliary co-chaperone (CPN20) (1); Photosynthesis > calvin cycle > ribulose-1,5-bisphosphat carboxylase/oxygenase (RuBisCo) activity > RuBisCo assembly > auxiliary co-chaperone (CPN10) (1); Photosynthesis > calvin cycle > ribulose-1,5-bisphosphat carboxylase/oxygenase (RuBisCo) activity > RuBisCo assembly > assembly factor (RbcX) (2); Photosynthesis > calvin cycle > ribulose-1,5-bisphosphat carboxylase/oxygenase (RuBisCo) activity > RuBisCo assembly > assembly factor (RAF1) (1); Photosynthesis > calvin cycle > ribulose-1,5-bisphosphat carboxylase/oxygenase (RuBisCo) activity > RuBisCo assembly > assembly factor (RAF2) (1); Photosynthesis > calvin cycle > ribulose-1,5-bisphosphat carboxylase/oxygenase (RuBisCo) activity > RuBisCo assembly > assembly factor (BSD2) (2)

Photosynthesis > calvin cycle > ribulose-1,5-bisphosphat carboxylase/oxygenase (RuBisCo) activity > RuBisCo assembly > CPN60 chaperonin heterodimer (4):
LOC18051685 LOC18035530 LOC18051860 LOC18044040

Photosynthesis > calvin cycle > ribulose-1,5-bisphosphat carboxylase/oxygenase (RuBisCo) activity > RuBisCo assembly > auxiliary co-chaperone (CPN20) (1):
- LOC18055378 (20 kDa chaperonin, chloroplastic)

Photosynthesis > calvin cycle > ribulose-1,5-bisphosphat carboxylase/oxygenase (RuBisCo) activity > RuBisCo assembly > auxiliary co-chaperone (CPN10) (1):
LOC18049759

Photosynthesis > calvin cycle > ribulose-1,5-bisphosphat carboxylase/oxygenase (RuBisCo) activity > RuBisCo assembly > assembly factor (RbcX) (2):
- LOC18050696 (chaperonin-like RBCX protein 1, chloroplastic)
- LOC18052322 (chaperonin-like RbcX protein 2, chloroplastic)

Photosynthesis > calvin cycle > ribulose-1,5-bisphosphat carboxylase/oxygenase (RuBisCo) activity > RuBisCo assembly > assembly factor (RAF1) (1):
- Ciclev10027647m.g

Photosynthesis > calvin cycle > ribulose-1,5-bisphosphat carboxylase/oxygenase (RuBisCo) activity > RuBisCo assembly > assembly factor (RAF2) (1):
- LOC18044161 (putative pterin-4-alpha-carbinolamine dehydratase 1)

Photosynthesis > calvin cycle > ribulose-1,5-bisphosphat carboxylase/oxygenase (RuBisCo) activity > RuBisCo assembly > assembly factor (BSD2) (2):
- LOC18054678 (protein SPA, chloroplastic)
- LOC18055162 (chaperone protein DnaJ)
